# Nutrient uptake > metal homeostasis > iron

Organism: Vaccinium macrocarpon
Source: MapMan bin assignment (PLAZA 5.0)

Nutrient uptake > metal homeostasis > iron > regulation (17):
- vmacro01391
- vmacro01912
- vmacro03254
- vmacro03736
- vmacro05437
- vmacro09322
- vmacro09749
- vmacro11770
- vmacro12237
- vmacro15430
- vmacro17553
- vmacro17704
- vmacro18196
- vmacro18198
- vmacro19420
- vmacro19584
- vmacro22134

Nutrient uptake > metal homeostasis > iron > chelation-based strategy uptake (10):
- vmacro01563
- vmacro04229
- vmacro05973
- vmacro06419
- vmacro08594
- vmacro09779
- vmacro11505
- vmacro13573
- vmacro20430
- vmacro20431

Nutrient uptake > metal homeostasis > iron > iron storage (7):
- vmacro19524
- vmacro10003
- vmacro19448
- vmacro17689
- vmacro02006
- vmacro20316
- vmacro20317

Nutrient uptake > metal homeostasis > iron > long-distance iron transport (6):
vmacro20334, vmacro13666, vmacro02294, vmacro21849, vmacro04156, vmacro04381

Identifier: 25.4.2
Parent bin: Nutrient uptake > metal homeostasis
Child terms with annotated genes: Nutrient uptake > metal homeostasis > iron > regulation (17); Nutrient uptake > metal homeostasis > iron > chelation-based strategy uptake (10); Nutrient uptake > metal homeostasis > iron > iron storage (7); Nutrient uptake > metal homeostasis > iron > long-distance iron transport (6)
